Organism: Atta cephalotes. Proteins placed by automatic annotation (unreviewed entries).

Member. Genes: 105623188 (A0A158NR19)
  sphinganine + octadecanoyl-CoA = N-(octadecanoyl)-sphinganine + CoA + H(+) [RHEA:36547]
Member. Genes: 105624770 (A0A158NVF3)
  N-(9Z-octadecenoyl)-sphing-4-enine + UDP-alpha-D-xylose = beta-D-xylosyl-(1<->1')-N-(9Z-octadecenoyl)-sphing-4-enine + UDP + H(+) [RHEA:70247]
  UDP-alpha-D-xylose + an N-acylsphing-4-enine = a beta-D-xylosyl-(1<->1')-N-acylsphing-4-enine + UDP + H(+) [RHEA:70243]

Pathway: sphingolipid metabolism (lipid metabolism) in Atta cephalotes.
